Pathway: Fluorobenzoate degradation - Pseudomonas azotoformans
KEGG pathway pazo00364
Organism: Pseudomonas azotoformans (Prokaryotes > Bacteria > other Gammaproteobacteria > Pseudomonas)
Derived from the reference map by orthology, which does not show that the pathway is active here.
Class: Metabolism > Xenobiotics biodegradation and metabolism

Reactions:
- 2-Fluorobenzoate => 2-Fluorocyclohexadiene-cis,cis-1,2-diol-1-carboxylate. 2-Fluorobenzoate + NADH + H+ + Oxygen <=> 2-Fluorocyclohexadiene-cis,cis-1,2-diol-1-carboxylate + NAD+ (R08100, EC 1.14.12.10). Catalysed by benzoate/toluate 1,2-dioxygenase subunit alpha: AYR47_21830; benzoate/toluate 1,2-dioxygenase subunit beta: AYR47_21835; benzoate/toluate 1,2-dioxygenase reductase component: AYR47_21840.
- 2-Fluorobenzoate => 6-Fluorocyclohexadiene-cis,cis-1,2-diol-1-carboxylate. 2-Fluorobenzoate + NADH + H+ + Oxygen <=> 6-Fluorocyclohexadiene-cis,cis-1,2-diol-1-carboxylate + NAD+ (R08101, EC 1.14.12.10). Catalysed by benzoate/toluate 1,2-dioxygenase subunit alpha: AYR47_21830; benzoate/toluate 1,2-dioxygenase subunit beta: AYR47_21835; benzoate/toluate 1,2-dioxygenase reductase component: AYR47_21840.
- 3-Fluorocatechol => 2-Fluoro-cis,cis-muconate. 3-Fluorocatechol + Oxygen <=> 2-Fluoro-cis,cis-muconate (R08114, EC 1.13.11.1). Catalysed by catechol 1,2-dioxygenase: AYR47_01835.
- 5-Fluoromuconolactone => 2-Maleylacetate. 5-Fluoromuconolactone + H2O <=> 2-Maleylacetate + Hydrofluoric acid (R08120, EC 3.1.1.45). Catalysed by carboxymethylenebutenolidase: AYR47_12450, AYR47_23775.
- 4-Fluorocatechol => 3-Fluoro-cis,cis-muconate. 4-Fluorocatechol + Oxygen <=> 3-Fluoro-cis,cis-muconate (R08115, EC 1.13.11.1). Catalysed by catechol 1,2-dioxygenase: AYR47_01835.
- 3-Fluoro-cis,cis-muconate <=> 4-Fluoromuconolactone (R08116, EC 5.5.1.1). Catalysed by muconate cycloisomerase: AYR47_01845.
- 4-Fluoromuconolactone => 2-Maleylacetate. 4-Fluoromuconolactone + H2O <=> 2-Maleylacetate + Hydrofluoric acid (R08121, EC 3.1.1.45). Catalysed by carboxymethylenebutenolidase: AYR47_12450, AYR47_23775.
- 3-Fluorobenzoate => 3-Fluorocyclohexadiene-cis,cis-1,2-diol-1-carboxylate. 3-Fluorobenzoate + NADH + Oxygen + H+ <=> 3-Fluorocyclohexadiene-cis,cis-1,2-diol-1-carboxylate + NAD+ (R08108, EC 1.14.12.10). Catalysed by benzoate/toluate 1,2-dioxygenase subunit alpha: AYR47_21830; benzoate/toluate 1,2-dioxygenase subunit beta: AYR47_21835; benzoate/toluate 1,2-dioxygenase reductase component: AYR47_21840.
- 3-Fluorocyclohexadiene-cis,cis-1,2-diol-1-carboxylate => 3-Fluorocatechol. 3-Fluorocyclohexadiene-cis,cis-1,2-diol-1-carboxylate + NAD+ <=> 3-Fluorocatechol + NADH + CO2 + H+ (R08111, EC 1.3.1.25). Catalysed by dihydroxycyclohexadiene carboxylate dehydrogenase: benD (AYR47_21845).
- 3-Fluorobenzoate => 5-Fluorocyclohexadiene-cis,cis-1,2-diol-1-carboxylate. 3-Fluorobenzoate + NADH + H+ + Oxygen <=> 5-Fluorocyclohexadiene-cis,cis-1,2-diol-1-carboxylate + NAD+ (R08109, EC 1.14.12.10). Catalysed by benzoate/toluate 1,2-dioxygenase subunit alpha: AYR47_21830; benzoate/toluate 1,2-dioxygenase subunit beta: AYR47_21835; benzoate/toluate 1,2-dioxygenase reductase component: AYR47_21840.
- 5-Fluorocyclohexadiene-cis,cis-1,2-diol-1-carboxylate => 4-Fluorocatechol. 5-Fluorocyclohexadiene-cis,cis-1,2-diol-1-carboxylate + NAD+ <=> 4-Fluorocatechol + NADH + CO2 + H+ (R08112, EC 1.3.1.25). Catalysed by dihydroxycyclohexadiene carboxylate dehydrogenase: benD.
- 4-Fluorobenzoate => 4-Fluorocyclohexadiene-cis,cis-1,2-diol-1-carboxylate. 4-Fluorobenzoate + NADH + H+ + Oxygen <=> 4-Fluorocyclohexadiene-cis,cis-1,2-diol-1-carboxylate + NAD+ (R08110, EC 1.14.12.10). Catalysed by benzoate/toluate 1,2-dioxygenase subunit alpha: AYR47_21830; benzoate/toluate 1,2-dioxygenase subunit beta: AYR47_21835; benzoate/toluate 1,2-dioxygenase reductase component: AYR47_21840.
- 4-Fluorocyclohexadiene-cis,cis-1,2-diol-1-carboxylate => 4-Fluorocatechol. 4-Fluorocyclohexadiene-cis,cis-1,2-diol-1-carboxylate + NAD+ <=> 4-Fluorocatechol + NADH + CO2 + H+ (R08113, EC 1.3.1.25). Catalysed by dihydroxycyclohexadiene carboxylate dehydrogenase: benD.
